D-ribose degradation in Streptomyces mexicanus

Class: Carbohydrate metabolism. Proteins placed by automatic annotation (unreviewed entries).

Sub-pathway: D-ribose 5-phosphate from beta-D-ribopyranose
Step 1 of 2: D-ribose pyranase (EC 5.4.99.62). Genes: rbsD (H1R13_01170, A0A7X1LPP0)
  beta-D-ribopyranose = beta-D-ribofuranose [RHEA:25432]
Step 2 of 2: ribokinase (EC 2.7.1.15). Genes: rbsK (H1R13_01175, A0A7X1HV05)
  D-ribose + ATP = D-ribose 5-phosphate + ADP + H(+) [RHEA:13697]
